Glycerolipid metabolism in Phasianus colchicus

Class: Lipid metabolism. Proteins placed by automatic annotation (unreviewed entries).

Member: diacylglycerol kinase (ATP) (EC 2.7.1.107). Genes: ENSPCLG00000007065.1 (A0A669PIL0), ENSPCLG00000013710.1 (A0A669QEN7), ENSPCLG00000019485.1 (A0A669QR64), DGKH (A0A669QVS7)
  a 1,2-diacyl-sn-glycerol + ATP = a 1,2-diacyl-sn-glycero-3-phosphate + ADP + H(+) [RHEA:10272]
  1,2-di-(9Z-octadecenoyl)-sn-glycerol + ATP = 1,2-di-(9Z-octadecenoyl)-sn-glycero-3-phosphate + ADP + H(+) [RHEA:40327]
Member: diacylglycerol kinase (ATP) (EC 2.7.1.107). Genes: ENSPCLG00000007065.1 (A0A669PKM8)
  a 1,2-diacyl-sn-glycerol + ATP = a 1,2-diacyl-sn-glycero-3-phosphate + ADP + H(+) [RHEA:10272]
  1,2-di-(9Z-octadecenoyl)-sn-glycerol + ATP = 1,2-di-(9Z-octadecenoyl)-sn-glycero-3-phosphate + ADP + H(+) [RHEA:40327]
  1-octadecanoyl-2-(5Z,8Z,11Z,14Z-eicosatetraenoyl)-sn-glycerol + ATP = 1-octadecanoyl-2-(5Z,8Z,11Z,14Z-eicosatetraenoyl)-sn-glycero-3-phosphate + ADP + H(+) [RHEA:40323]
Member: diacylglycerol kinase (ATP) (EC 2.7.1.107). Genes: ENSPCLG00000004227.1 (A0A669P7T2), LOC116230972 (A0A669PMJ4)
  a 1,2-diacyl-sn-glycerol + ATP = a 1,2-diacyl-sn-glycero-3-phosphate + ADP + H(+) [RHEA:10272]
  1,2-di-(9Z-octadecenoyl)-sn-glycerol + ATP = 1,2-di-(9Z-octadecenoyl)-sn-glycero-3-phosphate + ADP + H(+) [RHEA:40327]
  1-octadecanoyl-2-(5Z,8Z,11Z,14Z-eicosatetraenoyl)-sn-glycerol + ATP = 1-octadecanoyl-2-(5Z,8Z,11Z,14Z-eicosatetraenoyl)-sn-glycero-3-phosphate + ADP + H(+) [RHEA:40323]
  1,2-didecanoyl-sn-glycerol + ATP = 1,2-didecanoyl-sn-glycero-3-phosphate + ADP + H(+) [RHEA:43428]
Member: diacylglycerol kinase (ATP) (EC 2.7.1.107); alkylglycerol kinase (EC 2.7.1.93). Genes: ENSPCLG00000007065.1 (A0A669Q3W4)
  a 1,2-diacyl-sn-glycerol + ATP = a 1,2-diacyl-sn-glycero-3-phosphate + ADP + H(+) [RHEA:10272]
  1,2-di-(9Z-octadecenoyl)-sn-glycerol + ATP = 1,2-di-(9Z-octadecenoyl)-sn-glycero-3-phosphate + ADP + H(+) [RHEA:40327]
  1-octadecanoyl-2-(5Z,8Z,11Z,14Z-eicosatetraenoyl)-sn-glycerol + ATP = 1-octadecanoyl-2-(5Z,8Z,11Z,14Z-eicosatetraenoyl)-sn-glycero-3-phosphate + ADP + H(+) [RHEA:40323]
  1,2-didecanoyl-sn-glycerol + ATP = 1,2-didecanoyl-sn-glycero-3-phosphate + ADP + H(+) [RHEA:43428]
  a 1-O-alkyl-sn-glycerol + ATP = a 1-O-alkyl-sn-glycero-3-phosphate + ADP + H(+) [RHEA:16937]
  1-O-hexadecyl-sn-glycerol + ATP = 1-O-hexadecyl-sn-glycero-3-phosphate + ADP + H(+) [RHEA:41672]
  1-O-hexadecyl-2-acetyl-sn-glycerol + ATP = 1-O-hexadecyl-2-acetyl-sn-glycero-3-phosphate + ADP + H(+) [RHEA:41676]
  1-O-alkyl-2-acyl-sn-glycerol + ATP = 1-O-alkyl-2-acyl-sn-glycero-3-phosphate + ADP + H(+) [RHEA:44072]
  1-O-hexadecyl-2-(5Z,8Z,11Z,14Z-eicosatetraenoyl)-sn-glycerol + ATP = 1-O-hexadecyl-2-(5Z,8Z,11Z,14Z-eicosatetraenoyl)-sn-glycero-3-phosphate + ADP + H(+) [RHEA:40403]
  1-hexadecanoyl-2-(9Z-octadecenoyl)-sn-glycerol + ATP = 1-hexadecanoyl-2-(9Z-octadecenoyl)-sn-glycero-3-phosphate + ADP + H(+) [RHEA:43416]
  1-O-hexadecyl-2-(9Z-octadecenoyl)-sn-glycerol + ATP = 1-O-hexadecyl-2-(9Z-octadecenoyl)-sn-glycero-3-phosphate + ADP + H(+) [RHEA:40407]
  1,2-di-(5Z,8Z,11Z,14Z)-eicosatetraenoyl-sn-glycerol + ATP = 1,2-di-(5Z,8Z,11Z,14Z)-eicosatetraenoyl-sn-glycero-3-phosphate + ADP + H(+) [RHEA:40351]
  1-hexadecanoyl-2-(5Z,8Z,11Z,14Z-eicosatetraenoyl)-sn-glycerol + ATP = 1-hexadecanoyl-2-(5Z,8Z,11Z,14Z-eicosatetraenoyl)-sn-glycero-3-phosphate + ADP + H(+) [RHEA:40335]
  1-eicosanoyl-2-(5Z,8Z,11Z,14Z)-eicosatetraenoyl-sn-glycerol + ATP = 1-eicosanoyl-2-(5Z,8Z,11Z,14Z)-eicosatetraenoyl-sn-glycero-3-phosphate + ADP + H(+) [RHEA:40331]
  1-(9Z-octadecenoyl)-2-hexadecanoyl-sn-glycerol + ATP = 1-(9Z)-octadecenoyl-2-hexadecanoyl-sn-glycero-3-phosphate + ADP + H(+) [RHEA:43420]
  1,2-ditetradecanoyl-sn-glycerol + ATP = 1,2-ditetradecanoyl-sn-glycero-3-phosphate + ADP + H(+) [RHEA:43444]
  1-octadecanoyl-2-(9Z-octadecenoyl)-sn-glycerol + ATP = 1-octadecanoyl-2-(9Z-octadecenoyl)-sn-glycero-3-phosphate + ADP + H(+) [RHEA:43424]
  1-octadecanoyl-2-(4Z,7Z,10Z,13Z,16Z,19Z-docosahexaenoyl)-sn-glycerol + ATP = 1-octadecanoyl-2-(4Z,7Z,10Z,13Z,16Z,19Z-docosahexaenoyl)-sn-glycero-3-phosphate + ADP + H(+) [RHEA:40359]
Member: diacylglycerol kinase (ATP) (EC 2.7.1.107); alkylglycerol kinase (EC 2.7.1.93). Genes: ENSPCLG00000007065.1 (A0A669PMP5)
  a 1,2-diacyl-sn-glycerol + ATP = a 1,2-diacyl-sn-glycero-3-phosphate + ADP + H(+) [RHEA:10272]
  1,2-di-(9Z-octadecenoyl)-sn-glycerol + ATP = 1,2-di-(9Z-octadecenoyl)-sn-glycero-3-phosphate + ADP + H(+) [RHEA:40327]
  1-octadecanoyl-2-(5Z,8Z,11Z,14Z-eicosatetraenoyl)-sn-glycerol + ATP = 1-octadecanoyl-2-(5Z,8Z,11Z,14Z-eicosatetraenoyl)-sn-glycero-3-phosphate + ADP + H(+) [RHEA:40323]
  1,2-didecanoyl-sn-glycerol + ATP = 1,2-didecanoyl-sn-glycero-3-phosphate + ADP + H(+) [RHEA:43428]
  1-O-hexadecyl-sn-glycerol + ATP = 1-O-hexadecyl-sn-glycero-3-phosphate + ADP + H(+) [RHEA:41672]
  1-O-hexadecyl-2-acetyl-sn-glycerol + ATP = 1-O-hexadecyl-2-acetyl-sn-glycero-3-phosphate + ADP + H(+) [RHEA:41676]
  1-O-alkyl-2-acyl-sn-glycerol + ATP = 1-O-alkyl-2-acyl-sn-glycero-3-phosphate + ADP + H(+) [RHEA:44072]
  a 1-O-alkyl-sn-glycerol + ATP = a 1-O-alkyl-sn-glycero-3-phosphate + ADP + H(+) [RHEA:16937]
  1-O-hexadecyl-2-(9Z-octadecenoyl)-sn-glycerol + ATP = 1-O-hexadecyl-2-(9Z-octadecenoyl)-sn-glycero-3-phosphate + ADP + H(+) [RHEA:40407]
  1-O-hexadecyl-2-(5Z,8Z,11Z,14Z-eicosatetraenoyl)-sn-glycerol + ATP = 1-O-hexadecyl-2-(5Z,8Z,11Z,14Z-eicosatetraenoyl)-sn-glycero-3-phosphate + ADP + H(+) [RHEA:40403]
  1-hexadecanoyl-2-(9Z-octadecenoyl)-sn-glycerol + ATP = 1-hexadecanoyl-2-(9Z-octadecenoyl)-sn-glycero-3-phosphate + ADP + H(+) [RHEA:43416]
  1,2-di-(5Z,8Z,11Z,14Z)-eicosatetraenoyl-sn-glycerol + ATP = 1,2-di-(5Z,8Z,11Z,14Z)-eicosatetraenoyl-sn-glycero-3-phosphate + ADP + H(+) [RHEA:40351]
  1-eicosanoyl-2-(5Z,8Z,11Z,14Z)-eicosatetraenoyl-sn-glycerol + ATP = 1-eicosanoyl-2-(5Z,8Z,11Z,14Z)-eicosatetraenoyl-sn-glycero-3-phosphate + ADP + H(+) [RHEA:40331]
  1-hexadecanoyl-2-(5Z,8Z,11Z,14Z-eicosatetraenoyl)-sn-glycerol + ATP = 1-hexadecanoyl-2-(5Z,8Z,11Z,14Z-eicosatetraenoyl)-sn-glycero-3-phosphate + ADP + H(+) [RHEA:40335]
  1-(9Z-octadecenoyl)-2-hexadecanoyl-sn-glycerol + ATP = 1-(9Z)-octadecenoyl-2-hexadecanoyl-sn-glycero-3-phosphate + ADP + H(+) [RHEA:43420]
  1,2-ditetradecanoyl-sn-glycerol + ATP = 1,2-ditetradecanoyl-sn-glycero-3-phosphate + ADP + H(+) [RHEA:43444]
  1-octadecanoyl-2-(9Z-octadecenoyl)-sn-glycerol + ATP = 1-octadecanoyl-2-(9Z-octadecenoyl)-sn-glycero-3-phosphate + ADP + H(+) [RHEA:43424]
  1-octadecanoyl-2-(4Z,7Z,10Z,13Z,16Z,19Z-docosahexaenoyl)-sn-glycerol + ATP = 1-octadecanoyl-2-(4Z,7Z,10Z,13Z,16Z,19Z-docosahexaenoyl)-sn-glycero-3-phosphate + ADP + H(+) [RHEA:40359]
Member: diacylglycerol kinase (ATP) (EC 2.7.1.107); alkylglycerol kinase (EC 2.7.1.93). Genes: DGKA (A0A669QE70)
  a 1,2-diacyl-sn-glycerol + ATP = a 1,2-diacyl-sn-glycero-3-phosphate + ADP + H(+) [RHEA:10272]
  1,2-di-(9Z-octadecenoyl)-sn-glycerol + ATP = 1,2-di-(9Z-octadecenoyl)-sn-glycero-3-phosphate + ADP + H(+) [RHEA:40327]
  1-octadecanoyl-2-(5Z,8Z,11Z,14Z-eicosatetraenoyl)-sn-glycerol + ATP = 1-octadecanoyl-2-(5Z,8Z,11Z,14Z-eicosatetraenoyl)-sn-glycero-3-phosphate + ADP + H(+) [RHEA:40323]
  1,2-didecanoyl-sn-glycerol + ATP = 1,2-didecanoyl-sn-glycero-3-phosphate + ADP + H(+) [RHEA:43428]
  1-O-alkyl-2-acyl-sn-glycerol + ATP = 1-O-alkyl-2-acyl-sn-glycero-3-phosphate + ADP + H(+) [RHEA:44072]
  a 1-O-alkyl-sn-glycerol + ATP = a 1-O-alkyl-sn-glycero-3-phosphate + ADP + H(+) [RHEA:16937]
  1-O-hexadecyl-2-acetyl-sn-glycerol + ATP = 1-O-hexadecyl-2-acetyl-sn-glycero-3-phosphate + ADP + H(+) [RHEA:41676]
  1-O-hexadecyl-sn-glycerol + ATP = 1-O-hexadecyl-sn-glycero-3-phosphate + ADP + H(+) [RHEA:41672]
  1-O-hexadecyl-2-(5Z,8Z,11Z,14Z-eicosatetraenoyl)-sn-glycerol + ATP = 1-O-hexadecyl-2-(5Z,8Z,11Z,14Z-eicosatetraenoyl)-sn-glycero-3-phosphate + ADP + H(+) [RHEA:40403]
  1-hexadecanoyl-2-(9Z-octadecenoyl)-sn-glycerol + ATP = 1-hexadecanoyl-2-(9Z-octadecenoyl)-sn-glycero-3-phosphate + ADP + H(+) [RHEA:43416]
  1-O-hexadecyl-2-(9Z-octadecenoyl)-sn-glycerol + ATP = 1-O-hexadecyl-2-(9Z-octadecenoyl)-sn-glycero-3-phosphate + ADP + H(+) [RHEA:40407]
  1,2-dihexadecanoyl-sn-glycerol + ATP = 1,2-dihexadecanoyl-sn-glycero-3-phosphate + ADP + H(+) [RHEA:63324]
  2-(9Z-octadecenoyl)-glycerol + ATP = 2-(9Z-octadecenoyl)-sn-glycero-3-phosphate + ADP + H(+) [RHEA:63328]
Member: diacylglycerol kinase (ATP) (EC 2.7.1.107). Genes: DGKE (A0A669PQD9)
  a 1,2-diacyl-sn-glycerol + ATP = a 1,2-diacyl-sn-glycero-3-phosphate + ADP + H(+) [RHEA:10272]
  1,2-di-(9Z-octadecenoyl)-sn-glycerol + ATP = 1,2-di-(9Z-octadecenoyl)-sn-glycero-3-phosphate + ADP + H(+) [RHEA:40327]
  1-octadecanoyl-2-(9Z,12Z)-octadecadienoyl-sn-glycerol + ATP = 1-octadecanoyl-2-(9Z,12Z-octadecadienoyl)-sn-glycero-3-phosphate + ADP + H(+) [RHEA:40339]
  1,2-di-(5Z,8Z,11Z,14Z)-eicosatetraenoyl-sn-glycerol + ATP = 1,2-di-(5Z,8Z,11Z,14Z)-eicosatetraenoyl-sn-glycero-3-phosphate + ADP + H(+) [RHEA:40351]
  1-eicosanoyl-2-(5Z,8Z,11Z,14Z)-eicosatetraenoyl-sn-glycerol + ATP = 1-eicosanoyl-2-(5Z,8Z,11Z,14Z)-eicosatetraenoyl-sn-glycero-3-phosphate + ADP + H(+) [RHEA:40331]
  1-hexadecanoyl-2-(5Z,8Z,11Z,14Z-eicosatetraenoyl)-sn-glycerol + ATP = 1-hexadecanoyl-2-(5Z,8Z,11Z,14Z-eicosatetraenoyl)-sn-glycero-3-phosphate + ADP + H(+) [RHEA:40335]
  1,2-di-(9Z,12Z-octadecadienoyl)-sn-glycerol + ATP = 1,2-di-(9Z,12Z-octadecadienoyl)-sn-glycero-3-phosphate + ADP + H(+) [RHEA:40355]
Member: diacylglycerol kinase (ATP) (EC 2.7.1.107). Genes: ENSPCLG00000019485.1 (A0A669QN35), DGKH (A0A669QYQ9)
  1,2-di-(9Z-octadecenoyl)-sn-glycerol + ATP = 1,2-di-(9Z-octadecenoyl)-sn-glycero-3-phosphate + ADP + H(+) [RHEA:40327]
  a 1,2-diacyl-sn-glycerol + ATP = a 1,2-diacyl-sn-glycero-3-phosphate + ADP + H(+) [RHEA:10272]
Member: diacylglycerol kinase (ATP) (EC 2.7.1.107); ceramide kinase (EC 2.7.1.138); acylglycerol kinase (EC 2.7.1.94). Genes: AGK (A0A669P4R9)
  1,2-di-(9Z-octadecenoyl)-sn-glycerol + ATP = 1,2-di-(9Z-octadecenoyl)-sn-glycero-3-phosphate + ADP + H(+) [RHEA:40327]
  a 1,2-diacyl-sn-glycerol + ATP = a 1,2-diacyl-sn-glycero-3-phosphate + ADP + H(+) [RHEA:10272]
  a 1-acyl-sn-glycerol + ATP = a 1-acyl-sn-glycero-3-phosphate + ADP + H(+) [RHEA:33747]
  1-(5Z,8Z,11Z,14Z-eicosatetraenoyl)-sn-glycerol + ATP = 1-(5Z,8Z,11Z,14Z-eicosatetraenoyl)-sn-glycero-3-phosphate + ADP + H(+) [RHEA:43328]
  1-(9Z-octadecenoyl)-sn-glycerol + ATP = 1-(9Z-octadecenoyl)-sn-glycero-3-phosphate + ADP + H(+) [RHEA:41079]
  1-hexadecanoyl-sn-glycerol + ATP = 1-hexadecanoyl-sn-glycero-3-phosphate + ADP + H(+) [RHEA:43308]
  N-(hexanoyl)sphing-4-enine + ATP = N-hexanoylsphing-4-enine 1-phosphate + ADP + H(+) [RHEA:43312]
  2-(5Z,8Z,11Z,14Z-eicosatetraenoyl)-glycerol + ATP = 2-(5Z,8Z,11Z,14Z-eicosatetraenoyl)-sn-glycero-3-phosphate + ADP + H(+) [RHEA:43316]
  a 2-acylglycerol + ATP = a 2-acyl-sn-glycerol 3-phosphate + ADP + H(+) [RHEA:39847]
  an N-acylsphing-4-enine + ATP = an N-acylsphing-4-enine 1-phosphate + ADP + H(+) [RHEA:17929]
  a monoacylglycerol + ATP = a monoacyl-sn-glycero-3-phosphate + ADP + H(+) [RHEA:19293]
Member: diacylglycerol kinase (ATP) (EC 2.7.1.107). Genes: ENSPCLG00000003317.1 (A0A669PQ21)
  1,2-di-(9Z-octadecenoyl)-sn-glycerol + ATP = 1,2-di-(9Z-octadecenoyl)-sn-glycero-3-phosphate + ADP + H(+) [RHEA:40327]
  a 1,2-diacyl-sn-glycerol + ATP = a 1,2-diacyl-sn-glycero-3-phosphate + ADP + H(+) [RHEA:10272]
  1-octadecanoyl-2-(5Z,8Z,11Z,14Z-eicosatetraenoyl)-sn-glycerol + ATP = 1-octadecanoyl-2-(5Z,8Z,11Z,14Z-eicosatetraenoyl)-sn-glycero-3-phosphate + ADP + H(+) [RHEA:40323]
Member: diacylglycerol kinase (ATP) (EC 2.7.1.107). Genes: ENSPCLG00000004227.1 (A0A669PB34)
  1,2-di-(9Z-octadecenoyl)-sn-glycerol + ATP = 1,2-di-(9Z-octadecenoyl)-sn-glycero-3-phosphate + ADP + H(+) [RHEA:40327]
  a 1,2-diacyl-sn-glycerol + ATP = a 1,2-diacyl-sn-glycero-3-phosphate + ADP + H(+) [RHEA:10272]
  1-octadecanoyl-2-(5Z,8Z,11Z,14Z-eicosatetraenoyl)-sn-glycerol + ATP = 1-octadecanoyl-2-(5Z,8Z,11Z,14Z-eicosatetraenoyl)-sn-glycero-3-phosphate + ADP + H(+) [RHEA:40323]
  1,2-didecanoyl-sn-glycerol + ATP = 1,2-didecanoyl-sn-glycero-3-phosphate + ADP + H(+) [RHEA:43428]
Member: diacylglycerol kinase (ATP) (EC 2.7.1.107); alkylglycerol kinase (EC 2.7.1.93). Genes: DGKA (A0A669QGY4)
  1,2-di-(9Z-octadecenoyl)-sn-glycerol + ATP = 1,2-di-(9Z-octadecenoyl)-sn-glycero-3-phosphate + ADP + H(+) [RHEA:40327]
  a 1,2-diacyl-sn-glycerol + ATP = a 1,2-diacyl-sn-glycero-3-phosphate + ADP + H(+) [RHEA:10272]
  1-octadecanoyl-2-(5Z,8Z,11Z,14Z-eicosatetraenoyl)-sn-glycerol + ATP = 1-octadecanoyl-2-(5Z,8Z,11Z,14Z-eicosatetraenoyl)-sn-glycero-3-phosphate + ADP + H(+) [RHEA:40323]
  1,2-didecanoyl-sn-glycerol + ATP = 1,2-didecanoyl-sn-glycero-3-phosphate + ADP + H(+) [RHEA:43428]
  a 1-O-alkyl-sn-glycerol + ATP = a 1-O-alkyl-sn-glycero-3-phosphate + ADP + H(+) [RHEA:16937]
  1-O-alkyl-2-acyl-sn-glycerol + ATP = 1-O-alkyl-2-acyl-sn-glycero-3-phosphate + ADP + H(+) [RHEA:44072]
  1-O-hexadecyl-2-acetyl-sn-glycerol + ATP = 1-O-hexadecyl-2-acetyl-sn-glycero-3-phosphate + ADP + H(+) [RHEA:41676]
  1-O-hexadecyl-sn-glycerol + ATP = 1-O-hexadecyl-sn-glycero-3-phosphate + ADP + H(+) [RHEA:41672]
  1-O-hexadecyl-2-(5Z,8Z,11Z,14Z-eicosatetraenoyl)-sn-glycerol + ATP = 1-O-hexadecyl-2-(5Z,8Z,11Z,14Z-eicosatetraenoyl)-sn-glycero-3-phosphate + ADP + H(+) [RHEA:40403]
  1-hexadecanoyl-2-(9Z-octadecenoyl)-sn-glycerol + ATP = 1-hexadecanoyl-2-(9Z-octadecenoyl)-sn-glycero-3-phosphate + ADP + H(+) [RHEA:43416]
  1-O-hexadecyl-2-(9Z-octadecenoyl)-sn-glycerol + ATP = 1-O-hexadecyl-2-(9Z-octadecenoyl)-sn-glycero-3-phosphate + ADP + H(+) [RHEA:40407]
  2-(9Z-octadecenoyl)-glycerol + ATP = 2-(9Z-octadecenoyl)-sn-glycero-3-phosphate + ADP + H(+) [RHEA:63328]
  1,2-dihexadecanoyl-sn-glycerol + ATP = 1,2-dihexadecanoyl-sn-glycero-3-phosphate + ADP + H(+) [RHEA:63324]
Member: diacylglycerol kinase (ATP) (EC 2.7.1.107); alkylglycerol kinase (EC 2.7.1.93). Genes: ENSPCLG00000007065.1 (A0A669Q3V9)
  1,2-di-(9Z-octadecenoyl)-sn-glycerol + ATP = 1,2-di-(9Z-octadecenoyl)-sn-glycero-3-phosphate + ADP + H(+) [RHEA:40327]
  a 1,2-diacyl-sn-glycerol + ATP = a 1,2-diacyl-sn-glycero-3-phosphate + ADP + H(+) [RHEA:10272]
  1-octadecanoyl-2-(5Z,8Z,11Z,14Z-eicosatetraenoyl)-sn-glycerol + ATP = 1-octadecanoyl-2-(5Z,8Z,11Z,14Z-eicosatetraenoyl)-sn-glycero-3-phosphate + ADP + H(+) [RHEA:40323]
  1,2-didecanoyl-sn-glycerol + ATP = 1,2-didecanoyl-sn-glycero-3-phosphate + ADP + H(+) [RHEA:43428]
  1-O-hexadecyl-sn-glycerol + ATP = 1-O-hexadecyl-sn-glycero-3-phosphate + ADP + H(+) [RHEA:41672]
  a 1-O-alkyl-sn-glycerol + ATP = a 1-O-alkyl-sn-glycero-3-phosphate + ADP + H(+) [RHEA:16937]
  1-O-hexadecyl-2-acetyl-sn-glycerol + ATP = 1-O-hexadecyl-2-acetyl-sn-glycero-3-phosphate + ADP + H(+) [RHEA:41676]
  1-O-alkyl-2-acyl-sn-glycerol + ATP = 1-O-alkyl-2-acyl-sn-glycero-3-phosphate + ADP + H(+) [RHEA:44072]
  1-O-hexadecyl-2-(5Z,8Z,11Z,14Z-eicosatetraenoyl)-sn-glycerol + ATP = 1-O-hexadecyl-2-(5Z,8Z,11Z,14Z-eicosatetraenoyl)-sn-glycero-3-phosphate + ADP + H(+) [RHEA:40403]
  1-hexadecanoyl-2-(9Z-octadecenoyl)-sn-glycerol + ATP = 1-hexadecanoyl-2-(9Z-octadecenoyl)-sn-glycero-3-phosphate + ADP + H(+) [RHEA:43416]
  1-O-hexadecyl-2-(9Z-octadecenoyl)-sn-glycerol + ATP = 1-O-hexadecyl-2-(9Z-octadecenoyl)-sn-glycero-3-phosphate + ADP + H(+) [RHEA:40407]
  1-eicosanoyl-2-(5Z,8Z,11Z,14Z)-eicosatetraenoyl-sn-glycerol + ATP = 1-eicosanoyl-2-(5Z,8Z,11Z,14Z)-eicosatetraenoyl-sn-glycero-3-phosphate + ADP + H(+) [RHEA:40331]
  1-hexadecanoyl-2-(5Z,8Z,11Z,14Z-eicosatetraenoyl)-sn-glycerol + ATP = 1-hexadecanoyl-2-(5Z,8Z,11Z,14Z-eicosatetraenoyl)-sn-glycero-3-phosphate + ADP + H(+) [RHEA:40335]
  1,2-di-(5Z,8Z,11Z,14Z)-eicosatetraenoyl-sn-glycerol + ATP = 1,2-di-(5Z,8Z,11Z,14Z)-eicosatetraenoyl-sn-glycero-3-phosphate + ADP + H(+) [RHEA:40351]
  1-octadecanoyl-2-(4Z,7Z,10Z,13Z,16Z,19Z-docosahexaenoyl)-sn-glycerol + ATP = 1-octadecanoyl-2-(4Z,7Z,10Z,13Z,16Z,19Z-docosahexaenoyl)-sn-glycero-3-phosphate + ADP + H(+) [RHEA:40359]
  1,2-ditetradecanoyl-sn-glycerol + ATP = 1,2-ditetradecanoyl-sn-glycero-3-phosphate + ADP + H(+) [RHEA:43444]
  1-octadecanoyl-2-(9Z-octadecenoyl)-sn-glycerol + ATP = 1-octadecanoyl-2-(9Z-octadecenoyl)-sn-glycero-3-phosphate + ADP + H(+) [RHEA:43424]
  1-(9Z-octadecenoyl)-2-hexadecanoyl-sn-glycerol + ATP = 1-(9Z)-octadecenoyl-2-hexadecanoyl-sn-glycero-3-phosphate + ADP + H(+) [RHEA:43420]
Member: diacylglycerol kinase (ATP) (EC 2.7.1.107); alkylglycerol kinase (EC 2.7.1.93). Genes: ENSPCLG00000007065.1 (A0A669PKM2)
  1,2-di-(9Z-octadecenoyl)-sn-glycerol + ATP = 1,2-di-(9Z-octadecenoyl)-sn-glycero-3-phosphate + ADP + H(+) [RHEA:40327]
  a 1,2-diacyl-sn-glycerol + ATP = a 1,2-diacyl-sn-glycero-3-phosphate + ADP + H(+) [RHEA:10272]
  1-octadecanoyl-2-(5Z,8Z,11Z,14Z-eicosatetraenoyl)-sn-glycerol + ATP = 1-octadecanoyl-2-(5Z,8Z,11Z,14Z-eicosatetraenoyl)-sn-glycero-3-phosphate + ADP + H(+) [RHEA:40323]
  1,2-didecanoyl-sn-glycerol + ATP = 1,2-didecanoyl-sn-glycero-3-phosphate + ADP + H(+) [RHEA:43428]
  1-O-hexadecyl-sn-glycerol + ATP = 1-O-hexadecyl-sn-glycero-3-phosphate + ADP + H(+) [RHEA:41672]
  1-O-hexadecyl-2-acetyl-sn-glycerol + ATP = 1-O-hexadecyl-2-acetyl-sn-glycero-3-phosphate + ADP + H(+) [RHEA:41676]
  1-O-alkyl-2-acyl-sn-glycerol + ATP = 1-O-alkyl-2-acyl-sn-glycero-3-phosphate + ADP + H(+) [RHEA:44072]
  a 1-O-alkyl-sn-glycerol + ATP = a 1-O-alkyl-sn-glycero-3-phosphate + ADP + H(+) [RHEA:16937]
  1-O-hexadecyl-2-(9Z-octadecenoyl)-sn-glycerol + ATP = 1-O-hexadecyl-2-(9Z-octadecenoyl)-sn-glycero-3-phosphate + ADP + H(+) [RHEA:40407]
  1-O-hexadecyl-2-(5Z,8Z,11Z,14Z-eicosatetraenoyl)-sn-glycerol + ATP = 1-O-hexadecyl-2-(5Z,8Z,11Z,14Z-eicosatetraenoyl)-sn-glycero-3-phosphate + ADP + H(+) [RHEA:40403]
  1-hexadecanoyl-2-(9Z-octadecenoyl)-sn-glycerol + ATP = 1-hexadecanoyl-2-(9Z-octadecenoyl)-sn-glycero-3-phosphate + ADP + H(+) [RHEA:43416]
  1-eicosanoyl-2-(5Z,8Z,11Z,14Z)-eicosatetraenoyl-sn-glycerol + ATP = 1-eicosanoyl-2-(5Z,8Z,11Z,14Z)-eicosatetraenoyl-sn-glycero-3-phosphate + ADP + H(+) [RHEA:40331]
  1,2-di-(5Z,8Z,11Z,14Z)-eicosatetraenoyl-sn-glycerol + ATP = 1,2-di-(5Z,8Z,11Z,14Z)-eicosatetraenoyl-sn-glycero-3-phosphate + ADP + H(+) [RHEA:40351]
  1-hexadecanoyl-2-(5Z,8Z,11Z,14Z-eicosatetraenoyl)-sn-glycerol + ATP = 1-hexadecanoyl-2-(5Z,8Z,11Z,14Z-eicosatetraenoyl)-sn-glycero-3-phosphate + ADP + H(+) [RHEA:40335]
  1,2-ditetradecanoyl-sn-glycerol + ATP = 1,2-ditetradecanoyl-sn-glycero-3-phosphate + ADP + H(+) [RHEA:43444]
  1-(9Z-octadecenoyl)-2-hexadecanoyl-sn-glycerol + ATP = 1-(9Z)-octadecenoyl-2-hexadecanoyl-sn-glycero-3-phosphate + ADP + H(+) [RHEA:43420]
  1-octadecanoyl-2-(9Z-octadecenoyl)-sn-glycerol + ATP = 1-octadecanoyl-2-(9Z-octadecenoyl)-sn-glycero-3-phosphate + ADP + H(+) [RHEA:43424]
  1-octadecanoyl-2-(4Z,7Z,10Z,13Z,16Z,19Z-docosahexaenoyl)-sn-glycerol + ATP = 1-octadecanoyl-2-(4Z,7Z,10Z,13Z,16Z,19Z-docosahexaenoyl)-sn-glycero-3-phosphate + ADP + H(+) [RHEA:40359]
Member: diacylglycerol kinase (ATP) (EC 2.7.1.107); alkylglycerol kinase (EC 2.7.1.93). Genes: ENSPCLG00000007065.1 (A0A669PMP0)
  1,2-di-(9Z-octadecenoyl)-sn-glycerol + ATP = 1,2-di-(9Z-octadecenoyl)-sn-glycero-3-phosphate + ADP + H(+) [RHEA:40327]
  a 1,2-diacyl-sn-glycerol + ATP = a 1,2-diacyl-sn-glycero-3-phosphate + ADP + H(+) [RHEA:10272]
  1-octadecanoyl-2-(5Z,8Z,11Z,14Z-eicosatetraenoyl)-sn-glycerol + ATP = 1-octadecanoyl-2-(5Z,8Z,11Z,14Z-eicosatetraenoyl)-sn-glycero-3-phosphate + ADP + H(+) [RHEA:40323]
  1,2-didecanoyl-sn-glycerol + ATP = 1,2-didecanoyl-sn-glycero-3-phosphate + ADP + H(+) [RHEA:43428]
  1-O-hexadecyl-2-acetyl-sn-glycerol + ATP = 1-O-hexadecyl-2-acetyl-sn-glycero-3-phosphate + ADP + H(+) [RHEA:41676]
  1-O-hexadecyl-sn-glycerol + ATP = 1-O-hexadecyl-sn-glycero-3-phosphate + ADP + H(+) [RHEA:41672]
  a 1-O-alkyl-sn-glycerol + ATP = a 1-O-alkyl-sn-glycero-3-phosphate + ADP + H(+) [RHEA:16937]
  1-O-alkyl-2-acyl-sn-glycerol + ATP = 1-O-alkyl-2-acyl-sn-glycero-3-phosphate + ADP + H(+) [RHEA:44072]
  1-O-hexadecyl-2-(9Z-octadecenoyl)-sn-glycerol + ATP = 1-O-hexadecyl-2-(9Z-octadecenoyl)-sn-glycero-3-phosphate + ADP + H(+) [RHEA:40407]
  1-O-hexadecyl-2-(5Z,8Z,11Z,14Z-eicosatetraenoyl)-sn-glycerol + ATP = 1-O-hexadecyl-2-(5Z,8Z,11Z,14Z-eicosatetraenoyl)-sn-glycero-3-phosphate + ADP + H(+) [RHEA:40403]
  1-hexadecanoyl-2-(9Z-octadecenoyl)-sn-glycerol + ATP = 1-hexadecanoyl-2-(9Z-octadecenoyl)-sn-glycero-3-phosphate + ADP + H(+) [RHEA:43416]
  1,2-di-(5Z,8Z,11Z,14Z)-eicosatetraenoyl-sn-glycerol + ATP = 1,2-di-(5Z,8Z,11Z,14Z)-eicosatetraenoyl-sn-glycero-3-phosphate + ADP + H(+) [RHEA:40351]
  1-hexadecanoyl-2-(5Z,8Z,11Z,14Z-eicosatetraenoyl)-sn-glycerol + ATP = 1-hexadecanoyl-2-(5Z,8Z,11Z,14Z-eicosatetraenoyl)-sn-glycero-3-phosphate + ADP + H(+) [RHEA:40335]
  1-eicosanoyl-2-(5Z,8Z,11Z,14Z)-eicosatetraenoyl-sn-glycerol + ATP = 1-eicosanoyl-2-(5Z,8Z,11Z,14Z)-eicosatetraenoyl-sn-glycero-3-phosphate + ADP + H(+) [RHEA:40331]
  1-(9Z-octadecenoyl)-2-hexadecanoyl-sn-glycerol + ATP = 1-(9Z)-octadecenoyl-2-hexadecanoyl-sn-glycero-3-phosphate + ADP + H(+) [RHEA:43420]
  1,2-ditetradecanoyl-sn-glycerol + ATP = 1,2-ditetradecanoyl-sn-glycero-3-phosphate + ADP + H(+) [RHEA:43444]
  1-octadecanoyl-2-(9Z-octadecenoyl)-sn-glycerol + ATP = 1-octadecanoyl-2-(9Z-octadecenoyl)-sn-glycero-3-phosphate + ADP + H(+) [RHEA:43424]
  1-octadecanoyl-2-(4Z,7Z,10Z,13Z,16Z,19Z-docosahexaenoyl)-sn-glycerol + ATP = 1-octadecanoyl-2-(4Z,7Z,10Z,13Z,16Z,19Z-docosahexaenoyl)-sn-glycero-3-phosphate + ADP + H(+) [RHEA:40359]
